Pentose phosphate pathway in Bizionia echini DSM 23925
Subsystem of EMBL GEMs Bizionia echini DSM 23925, a genome-scale metabolic model of Bizionia echini DSM 23925. It holds 7 reactions and 7 genes.
The model file names no subsystems; reactions are grouped by the subsystem or pathway that their identifiers have in BiGG, VMH, KEGG or MetaCyc, so a group may be only a fragment of its pathway.

reaction | equation | compartment | EC | gene rule | PMID
RPI: Ribose-5-phosphate isomerase | Alpha-D-Ribose 5-phosphate <=> D-Ribulose 5-phosphate | cytosol | 5.3.1.6 | WP_092206206.1 | -
RPE: Ribulose 5-phosphate 3-epimerase | D-Ribulose 5-phosphate <=> D-Xylulose 5-phosphate | cytosol | 5.1.3.1 | WP_092205628.1 | -
TKT1: Transketolase | Alpha-D-Ribose 5-phosphate + D-Xylulose 5-phosphate <=> Glyceraldehyde 3-phosphate + Sedoheptulose 7-phosphate | cytosol | 2.2.1.1 | WP_092208716.1 and WP_092208718.1 | -
TALA: Transaldolase | Glyceraldehyde 3-phosphate + Sedoheptulose 7-phosphate <=> D-Erythrose 4-phosphate + D-Fructose 6-phosphate | cytosol | 2.2.1.2 | WP_092208344.1 | -
FBA3: Sedoheptulose 1,7-bisphosphate D-glyceraldehyde-3-phosphate-lyase | Sedoheptulose 1,7-bisphosphate <=> Dihydroxyacetone phosphate + D-Erythrose 4-phosphate | cytosol | 4.1.2.13 | WP_092209156.1 | -
TKT2: Transketolase | D-Erythrose 4-phosphate + D-Xylulose 5-phosphate <=> D-Fructose 6-phosphate + Glyceraldehyde 3-phosphate | cytosol | 2.2.1.1 | WP_092208716.1 and WP_092208718.1 | -
PFK_3: Phosphofructokinase (s7p) | ATP + Sedoheptulose 7-phosphate => ADP + H+ + Sedoheptulose 1,7-bisphosphate | cytosol | 2.7.1.11 | WP_092205792.1 | -

Genes: WP_092209156.1, WP_092205792.1, WP_092205628.1, WP_092206206.1, WP_092208344.1, WP_092208716.1, WP_092208718.1